Organism: Manihot esculenta
Source: PlantRegMap
Method: promoter scan with the factor's binding motif, no further support

Genes with the motif in their promoter (762):
Manes.11G128400, Manes.18G093100, Manes.17G063600, Manes.12G094600, Manes.03G055200, Manes.15G018100, Manes.03G189700, Manes.02G177500, Manes.09G004000, Manes.02G169100, Manes.15G172100, Manes.16G011200, Manes.06G081200, Manes.09G097500, Manes.01G085200, Manes.02G043900, Manes.18G054700, Manes.16G118200, Manes.05G101200, Manes.11G018600, Manes.03G134900, Manes.12G139700, Manes.11G027900, Manes.05G196600, Manes.01G054900,
Manes.04G157300, Manes.08G068800, Manes.05G145000, Manes.12G072900, Manes.01G212600, Manes.11G104900, Manes.03G189600, Manes.09G127700, Manes.05G081700, Manes.02G081200, Manes.S057400, Manes.12G129200, Manes.08G090900, Manes.11G129100, Manes.05G175700, Manes.S098400, Manes.17G112000, Manes.04G109700, Manes.15G144000, Manes.18G138000, Manes.06G158100, Manes.08G137100, Manes.11G143700, Manes.15G032200, Manes.06G038500,
Manes.05G204800, Manes.06G150500, Manes.05G181600, Manes.09G183500, Manes.02G167400, Manes.01G180800, Manes.14G139400, Manes.14G077400, Manes.05G036900, Manes.16G121100, Manes.17G100700, Manes.05G195200, Manes.18G038200, Manes.13G114000, Manes.06G145500, Manes.12G067000, Manes.01G190800, Manes.02G128500, Manes.18G085300, Manes.02G182200, Manes.04G013300, Manes.15G072400, Manes.05G035800, Manes.03G125000, Manes.01G118500,
Manes.11G163500, Manes.10G042100, Manes.11G013600, Manes.02G119100, Manes.08G041700, Manes.08G117300, Manes.01G169100, Manes.04G138700, Manes.10G036800, Manes.03G146100, Manes.12G138700, Manes.13G105700, Manes.02G053200, Manes.09G156600, Manes.03G164200, Manes.15G153100, Manes.15G073000, Manes.18G086500, Manes.07G049500, Manes.06G161800, Manes.14G081700, Manes.09G127200, Manes.01G202400, Manes.16G059900, Manes.12G126100,
Manes.01G123600, Manes.07G008400, Manes.15G120800, Manes.17G017400, Manes.11G031800, Manes.02G048100, Manes.04G078500, Manes.05G181000, Manes.15G140900, Manes.05G176300, Manes.16G108400, Manes.15G180100, Manes.03G138900, Manes.01G197400, Manes.09G136000, Manes.08G046700, Manes.06G078900, Manes.02G060800, Manes.06G099700, Manes.15G056300, Manes.08G060200, Manes.01G017100, Manes.14G157200, Manes.13G105100, Manes.14G088000,
Manes.02G081100, Manes.05G056500, Manes.08G152300, Manes.09G155600, Manes.09G137000, Manes.17G045700, Manes.08G099900, Manes.05G076900, Manes.02G180100, Manes.04G154700, Manes.16G057100, Manes.04G099100, Manes.08G061500, Manes.13G058800, Manes.18G050700, Manes.11G033600, Manes.03G112300, Manes.16G028000, Manes.05G006200, Manes.01G162300, Manes.13G139400, Manes.02G004900, Manes.06G085100, Manes.13G094800, Manes.15G050600,
Manes.11G113100, Manes.05G119000, Manes.14G054700, Manes.01G220700, Manes.04G033900, Manes.11G042200, Manes.18G143300, Manes.05G197900, Manes.01G029000, Manes.16G001300, Manes.S056300, Manes.12G149700, Manes.09G093000, Manes.09G046600, Manes.13G137400, Manes.05G035500, Manes.15G123900, Manes.02G171700, Manes.07G006600, Manes.05G029700, Manes.13G148900, Manes.10G111300, Manes.05G066600, Manes.09G135000, Manes.07G049600,
Manes.17G014000, Manes.09G164300, Manes.16G082100, Manes.18G126400, Manes.12G120700, Manes.10G031300, Manes.01G125900, Manes.15G150600, Manes.05G098600, Manes.12G048900, Manes.13G062900, Manes.02G178100, Manes.08G027900, Manes.11G041800, Manes.04G144100, Manes.04G047400, Manes.01G095800, Manes.04G158000, Manes.18G105200, Manes.14G104900, Manes.05G187700, Manes.14G061200, Manes.01G017600, Manes.06G115400, Manes.09G136300,
Manes.06G162500, Manes.08G031300, Manes.06G147500, Manes.01G116900, Manes.13G022900, Manes.12G084900, Manes.15G172300, Manes.08G118800, Manes.04G051100, Manes.11G057000, Manes.11G066500, Manes.05G088700, Manes.08G168200, Manes.03G138600, Manes.06G091700, Manes.14G042600, Manes.02G114200, Manes.08G073000, Manes.08G095800, Manes.11G034500, Manes.11G048000, Manes.06G060800, Manes.04G025600, Manes.05G114600, Manes.02G041200,
Manes.04G044500, Manes.08G143700, Manes.13G091300, Manes.09G120900, Manes.15G048300, Manes.06G167200, Manes.02G156100, Manes.05G120000, Manes.13G098000, Manes.02G081300, Manes.11G037300, Manes.05G165500, Manes.09G041400, Manes.15G127600, Manes.06G132400, Manes.12G054000, Manes.02G109600, Manes.14G116800, Manes.16G066200, Manes.11G106600, Manes.16G064300, Manes.S072700, Manes.07G116800, Manes.04G124700, Manes.14G053300,
Manes.14G165700, Manes.14G022000, Manes.10G087200, Manes.10G142400, Manes.09G024600, Manes.12G033200, Manes.17G105800, Manes.03G151800, Manes.16G089200, Manes.05G137400, Manes.12G067300, Manes.12G004900, Manes.15G124600, Manes.05G149700, Manes.S044600, Manes.06G092400, Manes.01G237700, Manes.11G045400, Manes.11G142700, Manes.09G125300, Manes.16G133300, Manes.10G000300, Manes.16G075600, Manes.13G091800, Manes.08G021400,
Manes.05G125000, Manes.14G005900, Manes.13G073500, Manes.11G012500, Manes.03G199000, Manes.07G128000, Manes.08G165300, Manes.14G030000, Manes.18G043800, Manes.05G006100, Manes.15G077900, Manes.02G199500, Manes.06G090300, Manes.09G134300, Manes.01G258300, Manes.04G017000, Manes.09G069600, Manes.10G117600, Manes.06G178400, Manes.03G103500, Manes.01G027200, Manes.15G016800, Manes.02G130600, Manes.01G196700, Manes.16G025700,
Manes.11G165000, Manes.14G071100, Manes.03G191800, Manes.10G041700, Manes.15G116100, Manes.04G084400, Manes.15G004800, Manes.06G014400, Manes.16G052900, Manes.12G125500, Manes.08G008100, Manes.15G014900, Manes.04G123300, Manes.03G143400, Manes.06G145700, Manes.02G150900, Manes.14G126300, Manes.14G029900, Manes.07G088400, Manes.13G079400, Manes.10G133200, Manes.05G066200, Manes.07G039300, Manes.15G133500, Manes.06G102800,
Manes.14G109200, Manes.02G193100, Manes.17G106800, Manes.10G042000, Manes.05G206900, Manes.01G042500, Manes.09G050100, Manes.13G024700, Manes.07G068400, Manes.01G080400, Manes.03G159600, Manes.01G176400, Manes.08G155800, Manes.15G089300, Manes.13G147900, Manes.01G158700, Manes.06G094200, Manes.06G095400, Manes.01G029300, Manes.15G046500, Manes.17G106400, Manes.14G067200, Manes.13G146600, Manes.05G141300, Manes.05G022800,
Manes.18G067100, Manes.13G117200, Manes.16G093700, Manes.04G142600, Manes.14G039000, Manes.03G078300, Manes.13G077200, Manes.01G269900, Manes.09G132400, Manes.09G069100, Manes.S022500, Manes.02G103700, Manes.06G012700, Manes.17G056000, Manes.06G127700, Manes.15G073100, Manes.06G075700, Manes.14G112700, Manes.04G100500, Manes.05G039800, Manes.14G102300, Manes.10G048300, Manes.10G043400, Manes.03G195100, Manes.14G164700,
Manes.15G110300, Manes.03G085500, Manes.03G213100, Manes.05G021400, Manes.10G076900, Manes.12G021000, Manes.14G079600, Manes.01G105000, Manes.08G151100, Manes.06G080300, Manes.S056200, Manes.10G105000, Manes.09G025500, Manes.10G057700, Manes.09G006600, Manes.05G114200, Manes.15G009900, Manes.05G074500, Manes.08G070700, Manes.15G057700, Manes.09G121000, Manes.05G203400, Manes.05G194900, Manes.07G138000, Manes.17G082100,
Manes.14G134000, Manes.01G089900, Manes.08G107900, Manes.02G095200, Manes.14G119500, Manes.01G165400, Manes.04G002400, Manes.16G120900, Manes.18G034100, Manes.01G146800, Manes.06G157500, Manes.14G159400, Manes.11G007000, Manes.02G143600, Manes.13G147100, Manes.03G204400, Manes.05G139100, Manes.01G131500, Manes.02G126500, Manes.15G038100, Manes.10G153600, Manes.13G149100, Manes.18G048100, Manes.14G016800, Manes.02G192300,
Manes.08G055600, Manes.04G150000, Manes.17G032200, Manes.08G085200, Manes.04G053100, Manes.07G112200, Manes.S053400, Manes.09G161400, Manes.18G084700, Manes.08G057800, Manes.13G033200, Manes.13G103900, Manes.16G117200, Manes.03G005500, Manes.06G131200, Manes.07G129500, Manes.06G049100, Manes.06G041700, Manes.13G048700, Manes.01G099400, Manes.01G146100, Manes.12G092000, Manes.05G002600, Manes.06G081100, Manes.11G022300,
Manes.01G127500, Manes.13G120200, Manes.01G024700, Manes.15G064700, Manes.05G195800, Manes.11G002500, Manes.S071700, Manes.01G239400, Manes.S024000, Manes.12G066600, Manes.05G067400, Manes.16G131200, Manes.05G134700, Manes.15G089400, Manes.08G147800, Manes.02G156700, Manes.17G018600, Manes.05G069300, Manes.07G128100, Manes.04G109600, Manes.18G126300, Manes.02G149000, Manes.09G021000, Manes.18G095900, Manes.10G079900,
Manes.05G207100, Manes.15G189800, Manes.11G053200, Manes.06G066000, Manes.S093300, Manes.10G031100, Manes.12G127400, Manes.08G148200, Manes.04G017800, Manes.12G079600, Manes.18G103600, Manes.01G158800, Manes.11G136200, Manes.02G118100, Manes.13G073300, Manes.14G081600, Manes.01G190700, Manes.16G033000, Manes.06G145800, Manes.01G249300, Manes.06G076800, Manes.15G070500, Manes.14G136600, Manes.10G017900, Manes.06G035200,
Manes.03G012500, Manes.01G131800, Manes.11G130900, Manes.07G037600, Manes.17G007200, Manes.13G134600, Manes.02G148100, Manes.18G054400, Manes.02G085400, Manes.15G028100, Manes.04G002300, Manes.03G161600, Manes.03G117800, Manes.17G096800, Manes.01G093400, Manes.03G112500, Manes.06G021500, Manes.01G209400, Manes.17G051900, Manes.06G003100, Manes.16G097900, Manes.10G124600, Manes.15G152100, Manes.07G058900, Manes.11G014800,
Manes.15G005900, Manes.11G095600, Manes.03G087500, Manes.02G076700, Manes.02G122800, Manes.15G076200, Manes.16G044300, Manes.06G075300, Manes.17G002800, Manes.11G057100, Manes.14G115000, Manes.04G127500, Manes.15G015400, Manes.10G048400, Manes.12G027800, Manes.10G039300, Manes.15G052000, Manes.16G029200, Manes.09G036600, Manes.16G052400, Manes.04G086500, Manes.11G122400, Manes.18G055500, Manes.15G067400, Manes.16G000700,
Manes.06G076100, Manes.02G201700, Manes.08G123900, Manes.12G029900, Manes.12G034700, Manes.05G046000, Manes.06G116300, Manes.07G064100, Manes.10G047800, Manes.09G149200, Manes.14G146700, Manes.16G118300, Manes.S080300, Manes.04G091800, Manes.03G016700, Manes.14G101100, Manes.17G082500, Manes.15G109300, Manes.10G017200, Manes.18G008800, Manes.02G003800, Manes.09G183400, Manes.06G022500, Manes.05G174600, Manes.06G176000,
Manes.09G122000, Manes.17G118900, Manes.08G086600, Manes.18G000700, Manes.02G004800, Manes.05G163800, Manes.12G013600, Manes.05G127000, Manes.05G154300, Manes.09G116400, Manes.06G031100, Manes.18G095200, Manes.16G137100, Manes.09G106700, Manes.05G155800, Manes.14G047300, Manes.17G005200, Manes.15G009200, Manes.07G125200, Manes.05G106900, Manes.01G171800, Manes.04G021700, Manes.18G126200, Manes.05G065400, Manes.17G091700,
Manes.13G127400, Manes.03G100200, Manes.15G014000, Manes.S009500, Manes.02G222500, Manes.08G081300, Manes.02G065600, Manes.03G012800, Manes.14G059400, Manes.03G103300, Manes.01G214200, Manes.06G017700, Manes.01G241800, Manes.09G096800, Manes.10G048500, Manes.15G062200, Manes.16G137000, Manes.05G204500, Manes.05G006300, Manes.11G073100, Manes.03G159000, Manes.14G032000, Manes.17G111800, Manes.09G037200, Manes.07G057300,
Manes.17G057000, Manes.12G061300, Manes.06G030700, Manes.15G160800, Manes.11G056900, Manes.05G094800, Manes.15G125700, Manes.11G144700, Manes.03G081200, Manes.12G001400, Manes.13G153600, Manes.18G010600, Manes.10G013100, Manes.10G071700, Manes.10G064000, Manes.17G046300, Manes.15G009800, Manes.10G111700, Manes.13G146400, Manes.10G063800, Manes.16G087000, Manes.09G046400, Manes.16G076000, Manes.18G004800, Manes.04G105700,
Manes.02G001500, Manes.01G265300, Manes.08G042300, Manes.10G038700, Manes.01G178800, Manes.01G248500, Manes.17G101600, Manes.03G194700, Manes.11G033000, Manes.06G034100, Manes.15G001500, Manes.09G038000, Manes.01G150400, Manes.01G186400, Manes.15G075600, Manes.03G121500, Manes.12G118900, Manes.02G153400, Manes.13G097900, Manes.S004100, Manes.11G003400, Manes.17G120900, Manes.14G032200, Manes.04G015700, Manes.03G022600,
Manes.09G078500, Manes.17G118700, Manes.02G222300, Manes.05G166900, Manes.16G095400, Manes.14G163800, Manes.04G092500, Manes.16G096200, Manes.06G006900, Manes.01G008400, Manes.02G185800, Manes.14G017600, Manes.10G013800, Manes.10G018100, Manes.12G072800, Manes.06G165400, Manes.08G081400, Manes.16G047700, Manes.04G055100, Manes.04G151000, Manes.15G001000, Manes.05G196000, Manes.16G080600, Manes.11G016100, Manes.16G081000,
Manes.07G036400, Manes.05G130000, Manes.06G058800, Manes.12G092500, Manes.06G101500, Manes.10G129200, Manes.13G129100, Manes.03G174100, Manes.17G101200, Manes.17G040800, Manes.10G102000, Manes.01G206500, Manes.07G009700, Manes.10G024700, Manes.18G079400, Manes.05G030400, Manes.01G061300, Manes.13G105800, Manes.14G000400, Manes.03G031500, Manes.01G264400, Manes.15G181000, Manes.04G068000, Manes.10G044300, Manes.15G094000,
Manes.02G162900, Manes.03G047900, Manes.15G096500, Manes.15G000200, Manes.06G032000, Manes.11G019100, Manes.09G097800, Manes.03G109700, Manes.07G061800, Manes.03G047500, Manes.04G144200, Manes.09G139800, Manes.10G138700, Manes.08G155600, Manes.08G054900, Manes.08G076400, Manes.03G096200, Manes.05G083100, Manes.04G015100, Manes.06G069500, Manes.02G162800, Manes.09G064400, Manes.02G021500, Manes.18G044400, Manes.03G051200,
Manes.05G148500, Manes.09G184400, Manes.05G173700, Manes.17G021800, Manes.08G164100, Manes.07G097100, Manes.04G163000, Manes.05G199200, Manes.16G077500, Manes.13G128400, Manes.02G003300, Manes.07G057000

Regulon: Manes.12G086200 targets
